A KEGG organism pathway
Organism: Terribacillus saccharophilus (Prokaryotes > Bacteria > Bacilli > Terribacillus)
Derived from the reference map by orthology, which does not show that the pathway is active here.

[Reactions]
  L-Methionine => S-Adenosyl-L-methionine. Orthophosphate + Diphosphate + S-Adenosyl-L-methionine <=> ATP + L-Methionine + H2O (R00177, EC 2.5.1.6). Catalysed by S-adenosylmethionine synthetase: GZ22_17570.
  cis-beta-D-Glucosyl-2-hydroxycinnamate => cis-2-Hydroxycinnamate. cis-beta-D-Glucosyl-2-hydroxycinnamate + H2O <=> cis-2-Hydroxycinnamate + D-Glucose (R04998, EC 3.2.1.21). Catalysed by beta-glucosidase: GZ22_07910, GZ22_16125.
  3-Dehydroshikimate => 3,5-Dehydroshikimate. 3-Dehydroshikimate + NADP+ <=> 3,5-Dehydroshikimate + NADPH + H+ (R12885, EC 1.1.1.25). Catalysed by shikimate dehydrogenase: GZ22_09580.

The pathway described above: Biosynthesis of various plant secondary metabolites - Terribacillus saccharophilus
KEGG pathway tap00999
Class: Metabolism > Biosynthesis of other secondary metabolites
